Organism: Malus domestica

Inferred computationally, by protein orthology, from the curated rice pathway; names of forms and residue numbers follow that pathway's proteins.

Steps, following the curated links (steps without a link are placed after those that make their inputs):

Step 1. 2-isopropylmalate synthase
KIV + Ac-CoA + H2O → 2-isopropylmalate + CoA-SH
Compartment: cytosol
Enzyme or catalyst: Homologues of 2-isopropylmalate synthase B (LOC_OS11G04670.1), 2-isopropylmalate synthase activity (EC 2.3.3.13)
Where:
  KIV = 3-methyl-2-oxobutanoate
  Ac-CoA = acetyl-CoA(4-)
  2-isopropylmalate = (2S)-2-isopropylmalate(2-)
  CoA-SH = coenzyme A(4-)
  Homologues of 2-isopropylmalate synthase B (LOC_OS11G04670.1) = any of LOC103405612, LOC103409760, LOC103454775
Follows, from another pathway: dihydroxy-acid dehydratase
Leads to: step 2

Step 2. 3-isopropylmalate dehydratase
2-isopropylmalate → 3-isopropylmalate
Compartment: cytosol
Enzyme or catalyst: 3-isopropylmalate dehydratase, 3-isopropylmalate dehydratase activity (EC 4.2.1.33)
Where:
  3-isopropylmalate = (2R,3S)-3-isopropylmalate(2-)
  3-isopropylmalate dehydratase = any of Homologues of aconitate hydratase 2 (LOC_OS03G04410.1), Homologues of 3-isopropylmalate dehydratase large subunit 2 (LOC_OS02G03260.1), Homologues of 3-isopropylmalate dehydratase small subunit 2 (LOC_OS02G43830.1)
  Homologues of aconitate hydratase 2 (LOC_OS03G04410.1) = any of LOC103455909, LOC103401041
  Homologues of 3-isopropylmalate dehydratase large subunit 2 (LOC_OS02G03260.1) = any of MD13G0195900, MD16G0196500
  Homologues of 3-isopropylmalate dehydratase small subunit 2 (LOC_OS02G43830.1) = any of MD06G0046500, LOC103427515
Leads to: step 3

Step 3. 3-isopropylmalate dehydrogenase
3-isopropylmalate + NAD+ → 2-isopropyl-3-oxosuccinate + NADH + H+
Compartment: cytosol
Enzyme or catalyst: 3-isopropylmalate dehydrogenase [mitochondrial matrix], 3-isopropylmalate dehydrogenase activity (EC 1.1.1.85)
Where:
  2-isopropyl-3-oxosuccinate = (2S)-2-isopropyl-3-oxosuccinate(2-)
  3-isopropylmalate dehydrogenase = any of Homologues of IDH (NAD) r2 (LOC_OS04G40310.1, Homologues of IDH (NAD) c (LOC_OS01G16900.1)
  Homologues of IDH (NAD) r2 (LOC_OS04G40310.1 = any of MD15G0205200, LOC103455697, LOC103436194, LOC103445208
  Homologues of IDH (NAD) c (LOC_OS01G16900.1) = any of LOC103433221, LOC103429587

Step 4. Branched-chain amino acid aminotransferase
KIC + L-Glu → L-Leu + 2OG
Compartment: cytosol
Enzyme or catalyst: Homologues of cytokinin-O-glucosyltransferase 2 (LOC_OS04G25800.1), branched-chain-amino-acid:2-oxoglutarate transaminase activity (EC 2.6.1.42)
Where:
  KIC = 4-methyl-2-oxopentanoate
  L-Glu = L-glutamate(1-)
  L-Leu = L-leucine zwitterion
  2OG = 2-oxoglutarate(2-)
  Homologues of cytokinin-O-glucosyltransferase 2 (LOC_OS04G25800.1) = any of LOC103436029, LOC103431826, LOC103425095, MD15G0054700

Members (19): LOC103401041, LOC103405612, LOC103409760, LOC103425095, LOC103427515, LOC103429587, LOC103431826, LOC103433221, LOC103436029, LOC103436194, LOC103445208, LOC103454775, LOC103455697, LOC103455909, MD06G0046500, MD13G0195900, MD15G0054700, MD15G0205200, MD16G0196500

Pathway: Leucine biosynthesis
Plant Reactome R-MDO-1119540; GO: L-leucine biosynthetic process (GO:0009098)

Part of: Amino acid biosynthesis